Arthrobacter luteolus KNS-306

Carbohydrate-active enzymes of this genome, by CAZy family (locus or protein name [GenBank protein]).
Taxonomy ID: 98672
Lineage: cellular organisms; Bacteria; Bacillati; Actinomycetota; Actinomycetes; Micrococcales; Micrococcaceae; Arthrobacter
Glycoside Hydrolases (GH) in 26 proteins; GlycosylTransferases (GT) in 40 proteins; Polysaccharide Lyases (PL) in 2 proteins; Carbohydrate Esterases (CE) in 3 proteins; Carbohydrate-Binding Modules (CBM) in 7 proteins

GH1 (1): LG328_08365 [XKG42186.1]
GH2 (1): LG328_05735 [XKG44760.1]
GH3 (2): LG328_03915 [XKG44429.1]; LG328_08275 [XKG45223.1]
GH13 (8): LG328_02810 [XKG44227.1]; LG328_02635 [XKG44196.1]; LG328_02595 [XKG44191.1]; LG328_15105 [XKG43427.1]; LG328_02600 (TreS) [XKG44192.1]; LG328_02585 (GlgX) [XKG44189.1]; LG328_12650 (TreY) [XKG42974.1]; LG328_11520 [XKG42765.1]
GH15 (1): LG328_00700 [XKG43857.1]
GH25 (1): LG328_11630 [XKG42785.1]
GH38 (1): LG328_03100 [XKG44279.1]
GH76 (1): LG328_01770 [XKG44041.1]
GH77 (1): LG328_14815 (MalQ) [XKG43370.1]
GH79 (1): LG328_10505 [XKG42579.1]
GH114 (1): LG328_07765 [XKG45124.1]
GH184 (1): LG328_12215 [XKG42893.1]
GHnc (1): LG328_14860 [XKG43379.1]
GHnc+CBM50 (1): LG328_16525 [XKG43687.1]
GT1 (1): LG328_05330 [XKG44683.1]
GT2 (14): LG328_11670 [XKG42793.1]; LG328_11665 [XKG42792.1]; LG328_10645 [XKG42606.1]; LG328_11295 [XKG42724.1]; LG328_11300 [XKG42725.1]; LG328_08895 [XKG42286.1]; LG328_11660 [XKG42791.1]; LG328_13410 [XKG43117.1]; LG328_11675 [XKG42794.1]; LG328_11700 [XKG42799.1]; LG328_08950 [XKG42295.1]; LG328_10640 [XKG42605.1]; LG328_11650 [XKG42789.1]; LG328_08195 [XKG45207.1]
GT4 (9): LG328_08720 (GlgA) [XKG42254.1]; LG328_16665 (MshA) [XKG43715.1]; LG328_05865 [XKG44782.1]; LG328_05175 [XKG44654.1]; LG328_05205 [XKG44660.1]; LG328_10700 [XKG42617.1]; LG328_10695 [XKG42616.1]; LG328_09230 [XKG42349.1]; LG328_10620 [XKG42601.1]
GT4+GT4 (1): LG328_10670 [XKG42611.1]
GT20 (1): LG328_02660 [XKG44200.1]
GT26+GT2+GT2 (1): LG328_05130 [XKG44645.1]
GT28 (1): LG328_06885 (MurG) [XKG44965.1]
GT35 (1): LG328_02590 (GlgP) [XKG44190.1]
GT39 (1): LG328_04965 [XKG44618.1]
GT51 (2): LG328_14100 [XKG43241.1]; LG328_15450 [XKG43495.1]
GT87 (1): LG328_13270 [XKG43090.1]
GT119 (2): LG328_00115 [XKG43754.1]; LG328_06880 (FtsW) [XKG44964.1]
GTnc (4): LG328_10680 [XKG42613.1]; LG328_04915 [XKG44609.1]; LG328_00195 [XKG43765.1]; LG328_05110 [XKG44641.1]
PLnc (2): LG328_10655 (fragment) [XKG42608.1]; LG328_05195 [XKG44658.1]
CE7 (1): LG328_03910 [XKG44428.1]
CE9 (1): LG328_01640 [XKG44016.1]
CE14 (1): LG328_04795 (McA) [XKG44587.1]
CBM48+GH13 (3): LG328_02605 (GlgB) [XKG44193.1]; LG328_12645 (TreZ) [XKG42973.1]; LG328_12655 (GlgX) [XKG42975.1]
CBM50 (2): LG328_08050 [XKG45179.1]; LG328_11775 [XKG42813.1]
CBM50+CBM50+CBM50+GH23 (1): LG328_06810 [XKG44952.1]